A KEGG organism pathway
Organism: Paenacidovorax monticola (Prokaryotes > Bacteria > Betaproteobacteria > Paenacidovorax)
The steps and any description are KEGG's general ones. This genome's genes are matched to them by orthology.

## Reactions
- 3-Oxo-OPC8-CoA => OPC6-CoA. OPC6-CoA + Acetyl-CoA <=> CoA + 3-Oxo-OPC8-CoA (R07891, EC 2.3.1.16). Catalysed by acetyl-CoA acyltransferase: H9L24_02040, H9L24_03355, H9L24_04610, H9L24_12460.
- 3-Oxo-OPC6-CoA => OPC4-CoA. OPC4-CoA + Acetyl-CoA <=> CoA + 3-Oxo-OPC6-CoA (R07895, EC 2.3.1.16). Catalysed by acetyl-CoA acyltransferase: H9L24_02040, H9L24_03355, H9L24_04610, H9L24_12460.
- 3-Oxo-OPC4-CoA => (+)-7-Isojasmonic acid CoA. (+)-7-Isojasmonic acid CoA + Acetyl-CoA <=> CoA + 3-Oxo-OPC4-CoA (R07899, EC 2.3.1.16). Catalysed by acetyl-CoA acyltransferase: H9L24_02040, H9L24_03355, H9L24_04610, H9L24_12460.
- Phosphatidylcholine => (9Z,12Z,15Z)-Octadecatrienoic acid. Phosphatidylcholine + H2O <=> 1-Acyl-sn-glycero-3-phosphocholine + (9Z,12Z,15Z)-Octadecatrienoic acid (R07859, EC 3.1.1.4). Catalysed by phospholipase A1/A2: H9L24_18440.
- Phosphatidylcholine => (9Z,12Z,15Z)-Octadecatrienoic acid. Phosphatidylcholine + H2O <=> 2-Acyl-sn-glycero-3-phosphocholine + (9Z,12Z,15Z)-Octadecatrienoic acid (R07860, EC 3.1.1.32). Catalysed by phospholipase A1/A2: H9L24_18440.

Name of this pathway: alpha-Linolenic acid metabolism - Paenacidovorax monticola
KEGG pathway amon00592
Class: Metabolism > Lipid metabolism
